MapMan bin: Phytohormone action > gibberellin > transport
Species: Petunia axillaris
Database: MapMan bin assignment (PLAZA 5.0)
Identifier: 11.6.4
Parent bin: Phytohormone action > gibberellin
Child terms with annotated genes: Phytohormone action > gibberellin > transport > multi-functional transporter (NPF3.1) (1)

Phytohormone action > gibberellin > transport > multi-functional transporter (NPF3.1) (1):
Peaxi162Scf00382g00218
